One subsystem of AGORA2 Clostridium beijerinckii G117, a genome-scale metabolic model of Clostridium beijerinckii G117, version 2.01: 24 reactions and 30 genes.

1. ATP:2-deoxy-5-hydroxymethylcytidine-5-diphosphate phosphotransferase
   2-Deoxy-5-hydroxymethylcytidine-5-diphosphate + ATP ⇌ 2-Deoxy-5-hydroxymethylcytidine-5-triphosphate + ADP  (cytosol)
   Genes: ndk

2. Cytosine Deaminase, EC 3.5.4.1
   cytosine + H2O + H+ → Ammonium + uracil  (cytosol)
   Genes: WP_017211240.1
   Rhea 20608; KEGG R00974; MetaNetX MNXR96927

3. Pyrimidine-Nucleoside Phosphorylase (Uracil), EC 2.4.2.2, 2.4.2.3
   phosphate + Uridine ⇌ alpha-D-Ribose 1-phosphate + uracil  (cytosol)
   Genes: A599_RS0121460 or udp
   Rhea 24391; KEGG R01876; MetaNetX MNXR103377

4. dCMP deaminase irreversible
   dCMP + H2O + H+ → dUMP + Ammonium  (cytosol)
   Genes: A599_RS0107145

5. 5-Nucleotidase (dUMP), EC 3.1.3.5, 3.1.3.89
   dUMP + H2O → Deoxyuridine + phosphate  (cytosol)
   Genes: A599_RS0122155 or A599_RS0123790
   Rhea 29358; KEGG R02102; MetaNetX MNXR102028

6. dCTP aminohydrolase (dUMP-forming)
   dCTP + 2 H2O → dUMP + Ammonium + Diphosphate  (cytosol)
   Genes: A599_RS0113290 or WP_017210569.1 or KDJ94_RS18090 or A599_RS0121455 or KDJ94_RS02355 or cdd or A599_RS0111175
   MetaNetX MNXR93919

7. NAD dependent dihydoorotic acid dehydrogenase
   (S)-dihydroorotate + NAD+ → H+ + NADH + Orotate  (cytosol)
   Genes: 1200349.3.3948_10.peg or 1200349.3.3949_11.peg

8. Dihydropyrimidinase (5, 6-Dihydrouracil), EC 3.5.2.2
   5,6-dihydrouracil + H2O → N-carbamoyl-beta-alaninate + H+  (cytosol)
   Genes: (WP_017209572.1 or A599_RS0105040 or WP_017212898.1) or (A599_RS0123750 or A599_RS0109520)
   Rhea 16124; KEGG R02269; MetaNetX MNXR97432

9. B-Ureidopropionase, EC 3.5.1.6
   N-carbamoyl-beta-alaninate + H2O + 2 H+ → beta-alanine + CO2 + Ammonium  (cytosol)
   Genes: A599_RS0105030
   KEGG R00905; MetaNetX MNXR96347

10. dihydrouracil dehydrogenase (NADP) irreversible
   5,6-dihydrouracil + NADP+ → H+ + NADPH + uracil  (cytosol)
   Genes: A599_RS0105035

11. DUTP Diphosphatase, EC 3.6.1.-, 3.6.1.23, 3.6.1.9
   dUTP + H2O → dUMP + H+ + Diphosphate  (cytosol)
   Genes: (dut or A599_RS0122045) or (A599_RS0123740 or WP_017212732.1)
   Rhea 10251; KEGG R02100; MetaNetX MNXR97822

12. 5-Methylcytosine aminohydrolase, EC 3.5.4.1
   5-Methylcytosine + H2O + H+ → Ammonium + Thymine  (cytosol)
   Genes: WP_017211240.1
   MetaNetX MNXR83288

13. Dihydrothymin Dehydrogenase (NADP), EC 1.3.1.2
   5,6-dihydrothymine + NADP+ ⇌ H+ + NADPH + Thymine  (cytosol)
   Genes: A599_RS0105035
   MetaNetX MNXR97815

14. 5, 6-Dihydrothymine:NAD+ Oxidoreductase, EC 1.3.1.1
   H+ + NADH + Thymine → 5,6-dihydrothymine + NAD+  (cytosol)
   Genes: WP_017211215.1
   KEGG R01414; MetaNetX MNXR105323

15. Dihydropyrimidinase (Dihydrothymine), EC 3.5.2.2
   5,6-dihydrothymine + H2O → 3-Ureidoisobutyrate + H+  (cytosol)
   Genes: (WP_017209572.1 or WP_017212898.1 or A599_RS0105040) or (A599_RS0109520 or A599_RS0123750)
   MetaNetX MNXR97433

16. Beta-Ureidopropionase (D-3-Amino-Isobutanoate Forming)
   3-Ureidoisobutyrate + H2O + 2 H+ → D-3-Amino-isobutanoate + CO2 + Ammonium  (cytosol)
   Genes: A599_RS0105030
   MetaNetX MNXR96346

17. 5-Nucleotidase (dCMP), EC 3.1.3.5, 3.1.3.89
   dCMP + H2O → Deoxycytidine + phosphate  (cytosol)
   Genes: A599_RS0122155
   Rhea 29366; KEGG R01664; MetaNetX MNXR102033

18. Deoxycytidine Deaminase, EC 3.5.4.5
   Deoxycytidine + H2O + H+ → Deoxyuridine + Ammonium  (cytosol)
   Genes: (KDJ94_RS18090 or A599_RS0121455 or cdd or KDJ94_RS02355 or A599_RS0111175 or WP_017210569.1 or A599_RS0113290) or A599_RS0100970
   Rhea 13436; KEGG R02485; MetaNetX MNXR97207

19. 5-Nucleotidase (CMP), EC 3.1.3.5, 3.1.3.91
   CMP + H2O → Cytidine + phosphate  (cytosol)
   Genes: A599_RS0122155
   Rhea 29370; KEGG R00511; MetaNetX MNXR102034

20. Cytidine Deaminase, EC 3.5.4.5
   Cytidine + H2O + H+ → Ammonium + Uridine  (cytosol)
   Genes: (A599_RS0113290 or WP_017210569.1 or cdd or KDJ94_RS02355 or A599_RS0111175 or A599_RS0121455 or KDJ94_RS18090) or A599_RS0100970
   Rhea 16072; KEGG R01878; MetaNetX MNXR97039

21. 5-Nucleotidase (dTMP), EC 3.1.3.35, 3.1.3.5, 3.1.3.89
   dTMP + H2O → phosphate + Thymidine  (cytosol)
   Genes: A599_RS0122155
   Rhea 11083; KEGG R01569; MetaNetX MNXR102035

22. P1,P4-Bis(5-nucleosyl)-tetraphosphate nucleotidohydrolase, EC 3.6.1.17
   H2O + P1,P4-Bis(5-uridyl) tetraphosphate; UppppU ⇌ 2 H+ + UMP + UTP  (cytosol)
   Genes: A599_RS0118165
   MetaNetX MNXR73713

23. 5-Nucleotidase (UMP), EC 3.1.3.5
   H2O + UMP → phosphate + Uridine  (cytosol)
   Genes: A599_RS0122155
   Rhea 29362; KEGG R00963; MetaNetX MNXR102032

24. 5, 6-Dihydrouracil:NAD+ Oxidoreductase, EC 1.3.1.1
   5,6-dihydrouracil + NAD+ → H+ + NADH + uracil  (cytosol)
   Genes: WP_017211215.1
   MetaNetX MNXR5810

Subsystem: Pyrimidine catabolism